Organism: Zea mays CML69
Source: MaizeGDB_E2P2_CML69 E2P2 pathway table (computationally predicted pathway/genome database)

Steps:
1. 3-(4-hydroxyphenyl)pyruvate + dioxygen => CO2 + homogentisate (EC 1.13.11.27)
   enzyme: 4-hydroxyphenylpyruvate dioxygenase, encoded by Zm00020ab235840, Zm00020ab308890
2. H+ + homogentisate + phytyl diphosphate => 2-methyl-6-phytyl-1,4-benzoquinol + CO2 + diphosphate (EC 2.5.1.115)
   enzyme: homogentisate phytyltransferase, encoded by Zm00020ab108220, Zm00020ab394790
3. S-adenosyl-L-methionine + 2-methyl-6-phytyl-1,4-benzoquinol => H+ + 2,3-dimethyl-6-phytyl-1,4-benzoquinol + S-adenosyl-L-homocysteine (EC 2.1.1.295)
   enzyme: 2-methyl-6-phytyl-1,4-hydroquinone methyltransferase, encoded by Zm00020ab032100
4. 2,3-dimethyl-6-phytyl-1,4-benzoquinol => γ-tocopherol (EC 5.5.1.24)
   enzyme: tocopherol cyclase, encoded by Zm00020ab240480
5. S-adenosyl-L-methionine + γ-tocopherol => H+ + S-adenosyl-L-homocysteine + α-tocopherol (EC 2.1.1.95)
   enzyme: tocopherol C-methyltransferase, encoded by Zm00020ab082890, Zm00020ab140280, Zm00020ab397590
6. 2-methyl-6-phytyl-1,4-benzoquinol => δ-tocopherol (EC 5.5.1.24)
   no enzyme is linked to this step in the database
   follows step 2
7. S-adenosyl-L-methionine + δ-tocopherol => H+ + β-tocopherol + S-adenosyl-L-homocysteine (EC 2.1.1.95)
   no enzyme is linked to this step in the database

Genes (9): Zm00020ab235840, Zm00020ab308890, Zm00020ab108220, Zm00020ab394790, Zm00020ab032100, Zm00020ab240480, Zm00020ab082890, Zm00020ab140280, Zm00020ab397590

The pathway described above is: vitamin E biosynthesis (tocopherols)

Identifier: PWY-1422
Synonyms: tocopherol biosynthesis
Pathway class: Vitamin Biosynthesis; Quinol and Quinone Biosynthesis
Evidence in the reference record: computational

Summary (from the reference record of this pathway):
Vitamin E refers to a collection of tocopherols including alpha-, beta-, gamma-, and delta-tocopherols which differ only in the number and position of methyl groups on the chromanol ring. Tocopherols are essential dietary components for humans and animals and act primarily as antioxidants. As for plants, they are proposed to be involved in the protection of chloroplast lipids and chlorophylls against oxidative damages. Alpha-tocopherol has been shown with the highest vitamin E activity. Tocopherols are synthesized only by photosynthetic organisms. Genes of all the pathway enzymes have been cloned from Arabidopsis.
